MapMan bin: Cell cycle organisation > cell cycle control > cyclin-dependent regulation > cyclin activities
Species: Oropetium thomaeum
Database: MapMan bin assignment (PLAZA 5.0)
Identifier: 13.1.1.1
Parent bin: Cell cycle organisation > cell cycle control > cyclin-dependent regulation
Child terms with annotated genes: Cell cycle organisation > cell cycle control > cyclin-dependent regulation > cyclin activities > cyclin (CYCA) (8); Cell cycle organisation > cell cycle control > cyclin-dependent regulation > cyclin activities > cyclin (CYL1) (1); Cell cycle organisation > cell cycle control > cyclin-dependent regulation > cyclin activities > cyclin (SDS) (1); Cell cycle organisation > cell cycle control > cyclin-dependent regulation > cyclin activities > cyclin (CYCB) (5); Cell cycle organisation > cell cycle control > cyclin-dependent regulation > cyclin activities > cyclin (CYCC) (1); Cell cycle organisation > cell cycle control > cyclin-dependent regulation > cyclin activities > cyclin (CYCD) (11); Cell cycle organisation > cell cycle control > cyclin-dependent regulation > cyclin activities > cyclin (CYCH) (1); Cell cycle organisation > cell cycle control > cyclin-dependent regulation > cyclin activities > cyclin (CYCJ) (1); Cell cycle organisation > cell cycle control > cyclin-dependent regulation > cyclin activities > cyclin (CYCP) (6); Cell cycle organisation > cell cycle control > cyclin-dependent regulation > cyclin activities > cyclin (CYCL) (1); Cell cycle organisation > cell cycle control > cyclin-dependent regulation > cyclin activities > cyclin (CYCT) (7)

Cell cycle organisation > cell cycle control > cyclin-dependent regulation > cyclin activities > cyclin (CYCA) (8):
Ot_Chr10_gn30243, Ot_Chr10_gn30333, Ot_Chr2_g16354, Ot_Chr3_g17775, Ot_Chr3_g23952, Ot_Chr4_g00461, Ot_Chr4_g08483, Ot_Chr5_gn36386

Cell cycle organisation > cell cycle control > cyclin-dependent regulation > cyclin activities > cyclin (CYL1) (1):
Ot_Chr4_g21323

Cell cycle organisation > cell cycle control > cyclin-dependent regulation > cyclin activities > cyclin (SDS) (1):
Ot_Chr4_g00560

Cell cycle organisation > cell cycle control > cyclin-dependent regulation > cyclin activities > cyclin (CYCB) (5):
Ot_Chr6_gn36962, Ot_Chr6_g01387, Ot_Chr5_g03408, Ot_Chr3_g17997, Ot_Chr3_g18622

Cell cycle organisation > cell cycle control > cyclin-dependent regulation > cyclin activities > cyclin (CYCC) (1):
Ot_Chr2_g24260

Cell cycle organisation > cell cycle control > cyclin-dependent regulation > cyclin activities > cyclin (CYCD) (11):
Ot_Chr10_g18126, Ot_Chr1_g04281, Ot_Chr2_g05639, Ot_Chr2_g05971, Ot_Chr2_g06211, Ot_Chr4_g00431, Ot_Chr4_g08463, Ot_Chr4_g19742, Ot_Chr7_g10542, Ot_Chr7_gn38049, Ot_Chr9_g20379

Cell cycle organisation > cell cycle control > cyclin-dependent regulation > cyclin activities > cyclin (CYCH) (1):
Ot_Chr4_g07493

Cell cycle organisation > cell cycle control > cyclin-dependent regulation > cyclin activities > cyclin (CYCJ) (1):
Ot_Chr4_g00642

Cell cycle organisation > cell cycle control > cyclin-dependent regulation > cyclin activities > cyclin (CYCP) (6):
Ot_Chr1_g20061 Ot_Chr1_g02912 Ot_Chr5_g05156 Ot_Chr6_g01772 Ot_Chr1_g14231 Ot_Chr6_g12310

Cell cycle organisation > cell cycle control > cyclin-dependent regulation > cyclin activities > cyclin (CYCL) (1):
Ot_Chr6_g26308

Cell cycle organisation > cell cycle control > cyclin-dependent regulation > cyclin activities > cyclin (CYCT) (7):
Ot_Chr3_g22256 Ot_Un55_gn41011 Ot_Chr7_g10138 Ot_Chr10_g25544 Ot_Chr2_g06565 Ot_Chr1_g11100 Ot_Chr1_gn31394
